Organism: Pandion haliaetus. Proteins placed by automatic annotation (unreviewed entries).

Sub-pathway: myo-inositol from D-glucose 6-phosphate
Step 1 of 2: inositol-3-phosphate synthase (EC 5.5.1.4). Genes: Isyna1a (PANHAL_R13355, A0A7L2W3V9)
  D-glucose 6-phosphate = 1D-myo-inositol 3-phosphate [RHEA:10716]
Step 2 of 2: inositol-phosphate phosphatase (EC 3.1.3.25). Genes: Impa2 (PANHAL_R02779, A0A7L2WI78)
  a myo-inositol phosphate + H2O = myo-inositol + phosphate [RHEA:24056]

Not placed at a step:
Other members. Genes: Impa1 (PANHAL_R09376, A0A7L2W5D8)

Pathway: myo-inositol biosynthesis (polyol metabolism) in Pandion haliaetus.
